A KEGG organism pathway
Organism: Mesorhizobium japonicum MAFF 303099 (Prokaryotes > Bacteria > Alphaproteobacteria > Mesorhizobium)
Projected from a reference pathway through KEGG orthologs, so not all of it need apply to this organism.

Genes:
* mlr1665: D-alanyl-D-alanine dipeptidase [K08641; EC 3.4.13.22]
* mll1551: D-alanyl-D-alanine ligase [K01921; EC 6.3.2.4]
* mll1812: D-alanine-D-alanine ligase A [K01921; EC 6.3.2.4]
* mll3997: alanine racemase [K01775; EC 5.1.1.1]
* mll6211: alanine racemase [K01775; EC 5.1.1.1]
* mlr9371: alanine racemase [K01775; EC 5.1.1.1]
* mll1559: UDP-N-acetylmuramoylalanyl-D-glutamyl-2,6-diaminopimelate-D-alanyl-D-alanine ligase [K01929; EC 6.3.2.10]
* mll1558: phospho-N-acetylmuramoyl-pentapeptide-transferase [K01000; EC 2.7.8.13]
* UDP-N-acetylglucosamine (mll1554): N-acetylmuramyl-(pentapeptide) pyrophosphoryl-undecaprenol N-acetylglucosamine transferase [K02563; EC 2.4.1.227]

Name of this pathway: Vancomycin resistance - Mesorhizobium japonicum MAFF 303099
KEGG pathway mlo01502
Class: Human Diseases > Drug resistance: antimicrobial

Vancomycin (VCM) is a glycopeptide antibiotic agent that inhibits the synthesis of peptidolgycan in the production of bacterial cell walls. It is active in most Gram-positive bacteria and acts by binding to the D-Ala-D-Ala C-terminus of pentapeptide, thus blocking the addition of subunits to the peptidoglycan backbone. The resistance to VCM was first described among enterococci in the late 1980s in Europe. Subsequently, vancomycin-resistant enteococci (VRE) have been observed in many countries. The genes encoding resistance are carried on plasmids that can tranfer themselves from cell to cell and on tranponsons that can jump from plamids to the chromosome. Up to now, at least six resistance operon types are characterized, namely VanA, VanB, VanC, VanD, VanE and VanG. The VanA and VanB operons are detected on plasmids or in the chromosome, whereas the rest are found in the chromosome. In addition, Streptomyces, which is non-pathogenic, non-glycopeptide-producing actinomycete, also shows high-level resistance to VCM. In Streptomyces, novel genes (vanK and vanJ) are characterized with no counterparts found in the resistance clusters of pathogenic bacteria. The expression of vancomycin resistance pathway is induced by the VanS-VanR two component system, and D-Ala-D-Lac or D-Ala-D-Ser dipsipeptides are formed in place of D-Ala-D-Ala dipeptide. Thus, VCM cannot bind to pentadepsipeptide[D-Lac] or pentadepsipeptide[D-Ser]. The D-Ala-D-Lac variation shows high levels of resistance to VCM, especially in VanA type, wheras the D-Ala-D-Ser variation shows low levels of resistance. The modified pepidoglycan can interact with cross-linking enzymes (PBPs), thus cell wall is successfully formed.
